Organism: Micromonospora matsumotoense. Proteins placed by automatic annotation (unreviewed entries).

Member: pyridoxal 5'-phosphate synthase (glutamine hydrolyzing) (EC 4.3.3.6). Genes: pdxS (GA0070216_10761, A0A1C4YQS0)
  aldehydo-D-ribose 5-phosphate + D-glyceraldehyde 3-phosphate + L-glutamine = pyridoxal 5'-phosphate + L-glutamate + phosphate + 3 H2O + H(+) [RHEA:31507]
Member: pyridoxal 5'-phosphate synthase (glutamine hydrolyzing) (EC 4.3.3.6); glutaminase (EC 3.5.1.2). Genes: pdxT (GA0070216_10760, A0A1C4YQL8)
  aldehydo-D-ribose 5-phosphate + D-glyceraldehyde 3-phosphate + L-glutamine = pyridoxal 5'-phosphate + L-glutamate + phosphate + 3 H2O + H(+) [RHEA:31507]
  L-glutamine + H2O = L-glutamate + NH4(+) [RHEA:15889]

Pathway: pyridoxal 5'-phosphate biosynthesis (cofactor biosynthesis) in Micromonospora matsumotoense.
